Pathway: Other glycan degradation - Candidatus Brevifilum fermentans
KEGG pathway abat00511
Organism: Candidatus Brevifilum fermentans (Prokaryotes > Bacteria > Chloroflexota > Brevifilum)
Genes are placed on KEGG's reference pathway by orthology. The organism may not use every step.
Only part of this genome's gene assignments is listed here.
Class: Metabolism > Glycan biosynthesis and metabolism

## Genes
* CFX1CAM_1445: Beta-galactosidase [K01190; EC 3.2.1.23]
* CFX1CAM_1836: putative alpha-mannosidase [K01191; EC 3.2.1.24]
